Pathway: Pyrimidine metabolism - Euhalothece natronophila
KEGG pathway enn00240
Organism: Euhalothece natronophila (Prokaryotes > Bacteria > Cyanobacteriota > Euhalothece)
Genes are placed on KEGG's reference pathway by orthology. The organism may not use every step.
Only part of this genome's gene assignments is listed here.
Class: Metabolism > Nucleotide metabolism

[Pyrimidine ribonucleotide biosynthesis, UMP => UDP/UTP,CDP/CTP (module M00052, complete in this genome)]
1) UMP <=> UDP. ATP + UMP <=> ADP + UDP (R00158, EC 2.7.4.22). Catalysed by uridylate kinase: FRE64_03885.
2) UDP <=> UTP. ATP + UDP <=> ADP + UTP (R00156, EC 2.7.4.6). Catalysed by nucleoside-diphosphate kinase: FRE64_16365.
3) UTP => CTP. ATP + UTP + Ammonia <=> ADP + Orthophosphate + CTP (R00571, EC 6.3.4.2). Catalysed by CTP synthase: FRE64_05595. Alternatively: ATP + UTP + L-Glutamine + H2O <=> ADP + Orthophosphate + CTP + L-Glutamate (R00573, EC 6.3.4.2). Catalysed by CTP synthase: FRE64_05595.
4) CTP <=> CDP. ATP + CDP <=> ADP + CTP (R00570, EC 2.7.4.6). Catalysed by nucleoside-diphosphate kinase: FRE64_16365.

[De novo pyrimidine biosynthesis, glutamine (+ PRPP) => UMP (module M00051, partly present)]
1) L-Glutamine => Carbamoyl phosphate. 2 ATP + L-Glutamine + HCO3- + H2O <=> 2 ADP + Orthophosphate + L-Glutamate + Carbamoyl phosphate (R00575, EC 6.3.5.5). Catalysed by carbamoyl-phosphate synthase large subunit: carB (FRE64_00055); carbamoyl-phosphate synthase small subunit: carA (FRE64_15680).
2) Carbamoyl phosphate => N-Carbamoyl-L-aspartate. Carbamoyl phosphate + L-Aspartate <=> Orthophosphate + N-Carbamoyl-L-aspartate (R01397, EC 2.1.3.2). Catalysed by aspartate carbamoyltransferase catalytic subunit: FRE64_05255.
3) N-Carbamoyl-L-aspartate <=> (S)-Dihydroorotate. (S)-Dihydroorotate + H2O <=> N-Carbamoyl-L-aspartate (R01993, EC 3.5.2.3). Catalysed by dihydroorotase: FRE64_00305, FRE64_10405.
4) (S)-Dihydroorotate <=> Orotate. (S)-Dihydroorotate + Quinone <=> Orotate + Hydroquinone (R01868, EC 1.3.5.2). Catalysed by dihydroorotate dehydrogenase: FRE64_14425.
5) Orotate + 5-Phospho-alpha-D-ribose 1-diphosphate <=> Orotidine 5'-phosphate. Orotidine 5'-phosphate + Diphosphate <=> Orotate + 5-Phospho-alpha-D-ribose 1-diphosphate (R01870, EC 2.4.2.10). Catalysed by orotate phosphoribosyltransferase: FRE64_01215; uridine monophosphate synthetase: FRE64_04880.
6) Orotidine 5'-phosphate => UMP. Orotidine 5'-phosphate <=> UMP + CO2 (R00965, EC 4.1.1.23). Catalysed by orotidine-5'-phosphate decarboxylase: pyrF (FRE64_06870); uridine monophosphate synthetase: FRE64_04880.

[Pyrimidine deoxyribonucleotide biosynthesis, UDP => dTTP (module M00938, partly present)]
1) UDP => dUDP. Reaction R02018.
2) dUDP <=> dUTP. ATP + dUDP <=> ADP + dUTP (R02331, EC 2.7.4.6). Catalysed by nucleoside-diphosphate kinase: FRE64_16365.
3) dUTP => dUMP. Reaction R02100.
4) dUMP => dTMP. 5,10-Methylenetetrahydrofolate + dUMP + NADPH + H+ <=> Tetrahydrofolate + dTMP + NADP+ (R06613, EC 2.1.1.148). Catalysed by thymidylate synthase (FAD): thyX (FRE64_00870).
5) dTMP => dTDP. ATP + dTMP <=> ADP + dTDP (R02094, EC 2.7.4.9). Catalysed by dTMP kinase: FRE64_08330.
6) dTDP <=> dTTP. ATP + dTDP <=> ADP + dTTP (R02093, EC 2.7.4.6). Catalysed by nucleoside-diphosphate kinase: FRE64_16365.

[Further reactions]
  3-Oxopropanoate => 3-Hydroxypropanoate. 3-Hydroxypropanoate + NADP+ <=> 3-Oxopropanoate + NADPH + H+ (R09289, EC 1.1.1.-). Catalysed by 3-hydroxy acid dehydrogenase / malonic semialdehyde reductase: FRE64_11720.
  Uracil => UMP. UMP + Diphosphate <=> Uracil + 5-Phospho-alpha-D-ribose 1-diphosphate (R00966, EC 2.4.2.9). Catalysed by uracil phosphoribosyltransferase: FRE64_07125; pyrimidine operon attenuation protein / uracil phosphoribosyltransferase: pyrR (FRE64_09865).
  UMP => Uridine. UMP + H2O <=> Uridine + Orthophosphate (R00963, EC 3.1.3.5). Catalysed by 5'/3'-nucleotidase: surE (FRE64_02345), surE (FRE64_05240).
  dUMP => dUDP. ATP + dUMP <=> ADP + dUDP (R02098, EC 2.7.4.9). Catalysed by dTMP kinase: FRE64_08330.
  dUMP => Deoxyuridine. dUMP + H2O <=> Deoxyuridine + Orthophosphate (R02102, EC 3.1.3.5). Catalysed by 5'/3'-nucleotidase: surE.
  dTMP => Thymidine. dTMP + H2O <=> Thymidine + Orthophosphate (R01569, EC 3.1.3.5). Catalysed by 5'/3'-nucleotidase: surE.
  CMP => Cytidine. CMP + H2O <=> Cytidine + Orthophosphate (R00511, EC 3.1.3.5). Catalysed by 5'/3'-nucleotidase: surE.
  CMP <=> CDP. ATP + CMP <=> ADP + CDP (R00512, EC 2.7.4.25). Catalysed by pantoate ligase / CMP/dCMP kinase: FRE64_08675.
  dCDP <=> dCTP. ATP + dCDP <=> ADP + dCTP (R02326, EC 2.7.4.6). Catalysed by nucleoside-diphosphate kinase: FRE64_16365.
  dCMP => Deoxycytidine. dCMP + H2O <=> Deoxycytidine + Orthophosphate (R01664, EC 3.1.3.5). Catalysed by 5'/3'-nucleotidase: surE.
  dCMP <=> dCDP. ATP + dCMP <=> ADP + dCDP (R01665, EC 2.7.4.25). Catalysed by pantoate ligase / CMP/dCMP kinase: FRE64_08675.
  2'-Deoxy-5-hydroxymethylcytidine-5'-diphosphate => 2'-Deoxy-5-hydroxymethylcytidine-5'-triphosphate. 2'-Deoxy-5-hydroxymethylcytidine-5'-diphosphate + ATP <=> 2'-Deoxy-5-hydroxymethylcytidine-5'-triphosphate + ADP (R00139, EC 2.7.4.6). Catalysed by nucleoside-diphosphate kinase: FRE64_16365.
  dCTP => dUTP. dCTP + H2O <=> dUTP + Ammonia (R02325, EC 3.5.4.13). Catalysed by dCTP deaminase: FRE64_00875.
  3'-UMP => Uridine. 3'-UMP + H2O <=> Uridine + Orthophosphate (R01877, EC 3.1.3.6). Catalysed by 5'/3'-nucleotidase: surE.
  3'-CMP => Cytidine. 3'-CMP + H2O <=> Cytidine + Orthophosphate (R02370, EC 3.1.3.6). Catalysed by 5'/3'-nucleotidase: surE.

[Modules complete in this genome]
  Pyrimidine ribonucleotide biosynthesis, UMP => UDP/UTP,CDP/CTP (M00052)
